Organism: Homo sapiens

Components:
FAH (Fumarylacetoacetase, UniProt P16930)
AGFG1 (Arf-GAP domain and FG repeat-containing protein 1, UniProt P52594)

hu.MAP: huMAP3_14648.1
Evidence: machine learning method evidence used in automatic assertion (ECO:0008004)

Complex: Predicted complex AGFG1-FAH
Complex Portal accession: CPX-13370